A KEGG organism pathway
Organism: Morus notabilis (Eukaryotes > Plants > Eudicots > Mulberry family)
Projected from a reference pathway through KEGG orthologs, so not all of it need apply to this organism.
Only part of this genome's gene assignments is listed here.

## Genes
21392360: proteasome subunit alpha type-1-B [K02725; EC 3.4.25.1]
112090494: proteasome subunit alpha type-2-like [K02726; EC 3.4.25.1]
21385319: proteasome subunit alpha type-2 [K02726; EC 3.4.25.1]
21392957: proteasome subunit alpha type-2-A [K02726; EC 3.4.25.1]
21396847: proteasome subunit alpha type-3 [K02727; EC 3.4.25.1]
21400213: proteasome subunit alpha type-4 [K02728; EC 3.4.25.1]
112092456: proteasome subunit alpha type-5 [K02729; EC 3.4.25.1]
21407463: proteasome subunit alpha type-5 [K02729; EC 3.4.25.1]
21391544: proteasome subunit alpha type-6 [K02730; EC 3.4.25.1]
21409306: proteasome subunit alpha type-7 [K02731; EC 3.4.25.1]
21405244: proteasome subunit beta type-1 [K02732; EC 3.4.25.1]
21386158: proteasome subunit beta type-2-B [K02734; EC 3.4.25.1]
21396547: proteasome subunit beta type-3-A [K02735; EC 3.4.25.1]
112093025: proteasome subunit beta type-4 [K02736; EC 3.4.25.1]
21388926: proteasome subunit beta type-5 [K02737; EC 3.4.25.1]
21402795: proteasome subunit beta type-6 [K02738; EC 3.4.25.1]
21400686: proteasome subunit beta type-7-A [K02739; EC 3.4.25.1]
21384934: 26S proteasome regulatory subunit N1 [K03028]
21386916: 26S proteasome regulatory subunit N11 [K03030]
21391225: 26S proteasome regulatory subunit N12 [K03031]
21404438: 26S proteasome regulatory subunit N2 [K03032]
21391728: 26S proteasome regulatory subunit N3 [K03033]
21390134: 26S proteasome regulatory subunit N5 [K03035]
21403405: 26S proteasome regulatory subunit N6 [K03036]
21390336: 26S proteasome regulatory subunit N7 [K03037]
21409035: 26S proteasome non-ATPase regulatory subunit 7 homolog A [K03038]
21405599: 26S proteasome regulatory subunit N9 [K03039]
21400962: 26S proteasome regulatory subunit T1 [K03061]
21401773: 26S proteasome regulatory subunit T3 [K03063]
21408323: 26S proteasome regulatory subunit T6 [K03066]
21391580: 26S proteasome regulatory subunit N13 [K06691]
21386425: 26S proteasome regulatory subunit N4 [K06693]
21406523: proteasome activator subunit 4 [K06699]
21399966: proteasome inhibitor subunit 1 (PI31) [K06700]
21394214: protein DELETION OF SUV3 SUPPRESSOR 1(I) [K10881]
112091863: proteasome maturation protein [K11599]

Name of this pathway: Proteasome - Morus notabilis
KEGG pathway mnt03050
Class: Genetic Information Processing > Folding, sorting and degradation
